Secondary metabolism > terpenoids > isoprenyl diphosphate biosynthesis > geranyl diphosphate synthase complex > regulatory subunit SSU/IDS12
Cucumis sativus L., MapMan bin assignment (PLAZA 5.0)

Identifier: 9.1.3.1.2
Parent bin: Secondary metabolism > terpenoids > isoprenyl diphosphate biosynthesis > geranyl diphosphate synthase complex

Genes assigned to this bin (1):
- CsaV3_7G001340
